Selenocysteinyl-tRNA(Sec) biosynthesis in Mycobacterium lacus

Class: Aminoacyl-tRNA biosynthesis. Proteins placed by automatic annotation (unreviewed entries).

Sub-pathway: L-seryl-tRNA(Sec) from L-serine and tRNA(Sec)
Step 1 of 1: serine--tRNA ligase (EC 6.1.1.11). Genes: serS (MLAC_43960, A0A1X1XNZ9)
  tRNA(Sec) + L-serine + ATP = L-seryl-tRNA(Sec) + AMP + diphosphate + H(+) [RHEA:42580]
  tRNA(Ser) + L-serine + ATP = L-seryl-tRNA(Ser) + AMP + diphosphate + H(+) [RHEA:12292]
